MapMan bin: Cell cycle organisation > DNA replication > initiation > MCM8-9 auxiliary complex > component MCM8
Species: Oropetium thomaeum
Database: MapMan bin assignment (PLAZA 5.0)
Identifier: 13.2.2.2.1
Parent bin: Cell cycle organisation > DNA replication > initiation > MCM8-9 auxiliary complex

Genes assigned to this bin (1):
- Ot_Chr5_g04856
